Organism: Oryzias sinensis. Proteins placed by automatic annotation (unreviewed entries).

Sub-pathway: (S)-allantoin from urate
Step 1 of 3: factor independent urate hydroxylase (EC 1.7.3.3). Genes: ENSOSIG00000015549.1 (A0A8C8DTX4)
  urate + O2 + H2O = 5-hydroxyisourate + H2O2 [RHEA:21368]
Step 3 of 3: 2-oxo-4-hydroxy-4-carboxy-5-ureidoimidazoline decarboxylase (EC 4.1.1.97). Genes: ENSOSIG00000002199.1 (A0A8C7WUA8)
  5-hydroxy-2-oxo-4-ureido-2,5-dihydro-1H-imidazole-5-carboxylate + H(+) = (S)-allantoin + CO2 [RHEA:26301]

Pathway: urate degradation (purine metabolism) in Oryzias sinensis.
